Organism: Desulfurispirillum indicum S5, genome GCF_000177635.2 (Other_Bacteria); 11 of 21 orthologous groups of one pathway present.

- TufA, Translation elongation factor EF-Tu, a GTPase (COG0050): SELIN_RS10050 (WP_013506558.1, 395 aa)
- Pth, Peptidyl-tRNA hydrolase (COG0193; EC 3.1.1.29): SELIN_RS06705 (WP_013505909.1, 191 aa)
  an N-acyl-L-alpha-aminoacyl-tRNA + H2O = an N-acyl-L-amino acid + a tRNA + H(+)
- PrfA, Protein chain release factor RF1 (COG0216): SELIN_RS11720 (WP_013506868.1, 355 aa)
- Efp, Translation elongation factor P (EF-P)/translation initiation factor 5A (eIF-5A) (COG0231): SELIN_RS08160 (WP_013506191.1, 186 aa)
- Tsf, Translation elongation factor EF-Ts (COG0264): SELIN_RS09080 (WP_013506368.1, 292 aa)
- InfC, Translation initiation factor IF-3 (COG0290): SELIN_RS12535 (WP_083806053.1, 173 aa)
- InfA, Translation initiation factor IF-1 (COG0361): SELIN_RS01795 (WP_013504999.1, 72 aa)
- FusA, Translation elongation factor EF-G, a GTPase (COG0480): SELIN_RS01680 (WP_013504975.1, 691 aa)
- InfB, Translation initiation factor IF-2, a GTPase (COG0532): SELIN_RS08100 (WP_013506179.1, 887 aa)
- PrfB, Protein chain release factor PrfB (COG1186): SELIN_RS06070 (WP_013505784.1, 367 aa)
- PrfC, Peptide chain release factor RF-3 (COG4108): SELIN_RS01840 (WP_013505009.1, 526 aa)
Not found in this genome: SUI1 (COG0023), SUI2 (COG1093), GCD2 (COG1184), eRF1 (COG1503), GCD7 (COG1601), TIF6 (COG1976), EFB1 (COG2092), SelB (COG3276), TEF1 (COG5256), GCD11 (COG5257)

Pathway or system: Translation factors.
